L-histidine biosynthesis in Finegoldia magna ATCC 29328

Class: Amino-acid biosynthesis. Proteins placed by automatic annotation (unreviewed entries).

Sub-pathway: L-histidine from 5-phospho-alpha-D-ribose 1-diphosphate
Step 8 of 9: histidinol-phosphatase (EC 3.1.3.15). Genes: FMG_0406 (B0S0N2)
  L-histidinol phosphate + H2O = L-histidinol + phosphate [RHEA:14465]
